Organism: Liquorilactobacillus mali LM596, genome GCF_009184705.1 (Bacilli); 10 of 18 orthologous groups of one pathway present.

- Pgi, Glucose-6-phosphate isomerase (COG0166; EC 5.3.1.9): LM596_RS08845 (WP_003687643.1, 449 aa)
  alpha-D-glucose 6-phosphate = beta-D-fructose 6-phosphate
- PfkA, 6-phosphofructokinase, ATP- or PPi-dependent (COG0205; EC 2.7.1.11;EC 2.7.1.90): LM596_RS06385 (WP_010077819.1, 320 aa)
  beta-D-fructose 6-phosphate + ATP = beta-D-fructose 1,6-bisphosphate + ADP + H(+); beta-D-fructose 6-phosphate + diphosphate = beta-D-fructose 1,6-bisphosphate + phosphate + H(+)
- RbsK, 6-phosphofructokinase, ribokinase family (COG0524; EC 2.7.1.11): LM596_RS08710 (WP_003689700.1, 301 aa)
  beta-D-fructose 6-phosphate + ATP = beta-D-fructose 1,6-bisphosphate + ADP + H(+)
- Fba, Fructose bisphosphate aldolase, class II (COG0191; EC 4.1.2.13): LM596_RS00845 (WP_003691284.1, 278 aa), LM596_RS08915 (WP_003687669.1, 287 aa), LM596_RS11945 (WP_003690759.1, 290 aa)
  beta-D-fructose 1,6-bisphosphate = D-glyceraldehyde 3-phosphate + dihydroxyacetone phosphate
- TpiA, Triosephosphate isomerase (COG0149; EC 5.3.1.1): LM596_RS03425 (WP_003688104.1, 251 aa)
  D-glyceraldehyde 3-phosphate = dihydroxyacetone phosphate
- GapA, Glyceraldehyde-3-phosphate dehydrogenase (COG0057; EC 1.2.1.12): LM596_RS03415 (WP_003688108.1, 337 aa), LM596_RS11915 (WP_003690769.1, 339 aa)
  D-glyceraldehyde 3-phosphate + phosphate + NAD(+) = (2R)-3-phospho-glyceroyl phosphate + NADH + H(+)
- Pgk, 3-phosphoglycerate kinase (COG0126; EC 2.7.2.3): LM596_RS03420 (WP_003688106.1, 396 aa)
  (2R)-3-phosphoglycerate + ATP = (2R)-3-phospho-glyceroyl phosphate + ADP
- GpmA, Phosphoglycerate mutase, BPG-dependent (COG0588; EC 5.4.2.11): LM596_RS02895 (WP_003688917.1, 224 aa), LM596_RS10270 (WP_010078152.1, 228 aa)
  (2R)-2-phosphoglycerate = (2R)-3-phosphoglycerate
- Eno, Enolase (COG0148; EC 4.2.1.11): LM596_RS03430 (WP_003688102.1, 441 aa)
  (2R)-2-phosphoglycerate = phosphoenolpyruvate + H2O
- PykF, Pyruvate kinase (COG0469; EC 2.7.1.40): LM596_RS06380 (WP_003690242.1, 586 aa)
  pyruvate + ATP = phosphoenolpyruvate + ADP + H(+)
Not found in this genome: Glk (COG0837), Hxk (COG5026), OxdD (COG2140), Pfk2 (COG4809), Fba1 (COG3588), FbaB (COG1830), GpmI (COG0696), ApgM (COG3635)

Pathway or system: Glycolysis.
